D-alanine biosynthesis in Ruminococcus flavefaciens 007c

Class: Amino-acid biosynthesis. Proteins placed by automatic annotation (unreviewed entries).

Sub-pathway: D-alanine from L-alanine
Step 1 of 1: alanine racemase (EC 5.1.1.1). Genes: RF007C_00770 (W7UV42)
  L-alanine = D-alanine [RHEA:20249]
